EMBL GEMs Mycobacterium sinense JDM601: Tyrosine, Tryptophan, and Phenylalanine Metabolism
Organism: Mycobacterium sinense JDM601
19 reactions and 18 genes.
The model file names no subsystems; reactions are grouped by the subsystem or pathway that their identifiers have in BiGG, VMH, KEGG or MetaCyc, so a group may be only a fragment of its pathway.

1. 3-deoxy-D-arabino-heptulosonate 7-phosphate synthetase, EC 2.5.1.54
   D-Erythrose 4-phosphate + H2O + Phosphoenolpyruvate => 2-Dehydro-3-deoxy-D-arabino-heptonate 7-phosphate + Phosphate  (cytosol)
   Genes: WP_013828661.1

2. 3-dehydroquinate synthase, EC 4.2.3.4
   2-Dehydro-3-deoxy-D-arabino-heptonate 7-phosphate => 3-Dehydroquinate + Phosphate  (cytosol)
   Genes: WP_041319911.1

3. 3-dehydroquinate dehydratase, irreversible, EC 4.2.1.10
   3-Dehydroquinate => 3-Dehydroshikimate + H2O  (cytosol)
   Genes: WP_013829263.1

4. Shikimate dehydrogenase, EC 1.1.1.282
   3-Dehydroshikimate + H+ + NADPH <=> NADP+ + Shikimate  (cytosol)
   Genes: WP_041318076.1

5. Shikimate kinase, EC 2.7.1.71
   ATP + Shikimate => ADP + H+ + Shikimate 5-phosphate  (cytosol)
   Genes: WP_041318073.1

6. 3-phosphoshikimate 1-carboxyvinyltransferase, EC 2.5.1.19
   Phosphoenolpyruvate + Shikimate 5-phosphate <=> 5-O-(1-Carboxyvinyl)-3-phosphoshikimate + Phosphate  (cytosol)
   Genes: WP_013829892.1

7. Chorismate synthase, EC 4.2.3.5
   5-O-(1-Carboxyvinyl)-3-phosphoshikimate => Chorismate + Phosphate  (cytosol)
   Genes: WP_013829266.1

8. Anthranilate synthase, EC 4.1.3.27
   Chorismate + L-Glutamine => Anthranilate + L-Glutamate + H+ + Pyruvate  (cytosol)
   Genes: WP_013829067.1 or WP_013829510.1

9. Anthranilate phosphoribosyltransferase, EC 2.4.2.18
   Anthranilate + 5-Phospho-alpha-D-ribose 1-diphosphate => Diphosphate + N-(5-Phospho-D-ribosyl)anthranilate  (cytosol)
   Genes: WP_081465511.1

10. Phosphoribosylanthranilate isomerase (irreversible), EC 5.3.1.24
   N-(5-Phospho-D-ribosyl)anthranilate => 1-(2-Carboxyphenylamino)-1-deoxy-D-ribulose 5-phosphate  (cytosol)
   Genes: WP_041319863.1

11. Indole-3-glycerol-phosphate synthase, EC 4.1.1.48
   1-(2-Carboxyphenylamino)-1-deoxy-D-ribulose 5-phosphate + H+ => C'-(3-Indolyl)-glycerol 3-phosphate + CO2 + H2O  (cytosol)
   Genes: WP_013829065.1

12. Tryptophan synthase (indoleglycerol phosphate), EC 4.2.1.20
   C'-(3-Indolyl)-glycerol 3-phosphate + L-Serine => Glyceraldehyde 3-phosphate + H2O + L-Tryptophan  (cytosol)
   Genes: WP_013829063.1 and WP_013829064.1

13. Tryptophan synthase (indoleglycerol phosphate), EC 4.2.1.20
   C'-(3-Indolyl)-glycerol 3-phosphate => Glyceraldehyde 3-phosphate + Indole  (cytosol)
   Genes: WP_013829063.1 and WP_013829064.1

14. Tryptophan synthase (indole), EC 4.2.1.20
   Indole + L-Serine => H2O + L-Tryptophan  (cytosol)
   Genes: WP_013829063.1 and WP_013829064.1

15. Phenylalanine transaminase, EC 2.6.1.9
   2-Oxoglutarate + L-Phenylalanine <=> L-Glutamate + Phenylpyruvate  (cytosol)
   Genes: WP_013828106.1

16. Tyrosine transaminase, EC 2.6.1.1, 2.6.1.5, 2.6.1.57
   2-Oxoglutarate + L-Tyrosine <=> 3-(4-Hydroxyphenyl)pyruvate + L-Glutamate  (cytosol)
   Genes: WP_013828106.1

17. Chorismate mutase, EC 5.4.99.5
   Chorismate => Prephenate  (cytosol)
   Genes: WP_013827361.1

18. Prephenate dehydrogenase, EC 1.3.1.12
   NAD+ + Prephenate => 3-(4-Hydroxyphenyl)pyruvate + CO2 + NADH  (cytosol)
   Genes: WP_081465686.1

19. Prephenate dehydratase, EC 4.2.1.91
   H+ + Prephenate => CO2 + H2O + Phenylpyruvate  (cytosol)
   Genes: WP_013831069.1